Complex: Predicted complex ASTE1-RND2-RSC1A1-USP47
Organism: Homo sapiens
Complex Portal accession: CPX-18878

Components:
- RND2 (Rho-related GTP-binding protein RhoN, UniProt P52198)
- ASTE1 (Single-strand DNA endonuclease ASTE1, UniProt Q2TB18)
- RSC1A1 (Regulatory solute carrier protein family 1 member 1, UniProt Q92681)
- USP47 (Ubiquitin carboxyl-terminal hydrolase 47, UniProt Q96K76)

hu.MAP: huMAP3_14249.1
Evidence: machine learning method evidence used in automatic assertion (ECO:0008004)